One subsystem of EMBL GEMs Zhongshania aliphaticivorans SM2, a genome-scale metabolic model of Zhongshania aliphaticivorans SM2: 6 reactions and 4 genes.
The model file names no subsystems; reactions are grouped by the subsystem or pathway that their identifiers have in BiGG, VMH, KEGG or MetaCyc, so a group may be only a fragment of its pathway.

1. Allantoinase, EC 3.5.2.5
   Allantoin + H2O → Allantoate + H+  (cytosol)

2. Cyanate aminohydrolase, EC 4.2.1.104
   Cyanate + 3 H+ + Bicarbonate → 2 CO2 + Ammonium  (cytosol)
   Genes: cynS [WP_008251825_1]

3. GLYCL 2, EC 2.1.2.10
   CO2 + 5,10-Methylenetetrahydrofolate + NADH + Ammonium → Glycine + NAD+ + 5,6,7,8-Tetrahydrofolate  (cytosol)
   Genes: gcvT [WP_062383629_1]

4. Ferredoxin-nitrate reductase, EC 1.7.7.2
   2 H+ + Nitrate + 2 Reduced ferredoxin → H2O + Nitrite + 2 Oxidized ferredoxin  (cytosol)
   Genes: AZF00_RS05160 [WP_062383259_1]

5. Nitrite Reductase (Menaquinole-8, periplasm)
   3 Menaquinol 8 [cytosol] + 2 H+ [periplasm] + Nitrite [periplasm] → 3 Menaquinone 8 [cytosol] + 2 H2O [periplasm] + Ammonium [periplasm]

6. Ureidoglycolate hydrolase, EC 3.5.3.19
   2 H+ + H2O + (-)-Ureidoglycolate → CO2 + Glyoxylate + 2 Ammonium  (cytosol)
   Genes: AZF00_RS06490 [WP_008247122_1]

Genes: cynS, gcvT, AZF00_RS05160, AZF00_RS06490

Subsystem: Nitrogen metabolism